Asparagine biosynthesis in Glycocaulis alkaliphilus 6B-8

Genome GCF_004000605.1 (Alphaproteobacteria); 1 of 2 orthologous groups present.

- AsnB, Asparagine synthetase B (glutamine-hydrolyzing) (COG0367; EC 6.3.5.4): X907_RS01440 (WP_127565287.1, 590 aa)
  L-aspartate + L-glutamine + ATP + H2O = L-asparagine + L-glutamate + AMP + diphosphate + H(+)
Not found in this genome: AsnA (COG2502)
